Organism: Hymenobacter nivis. Proteins placed by automatic annotation (unreviewed entries).

Sub-pathway: 2-amino-4-hydroxy-6-hydroxymethyl-7,8-dihydropteridine diphosphate from 7,8-dihydroneopterin triphosphate
Step 3 of 4: dihydroneopterin aldolase (EC 4.1.2.25). Genes: folB (DDQ68_11145, A0A2Z3GTI3), folB (EAH73_06470, A0A502H226)
  7,8-dihydroneopterin = 6-hydroxymethyl-7,8-dihydropterin + glycolaldehyde [RHEA:10540]

Sub-pathway: 5,6,7,8-tetrahydrofolate from 7,8-dihydrofolate
Step 1 of 1: dihydrofolate reductase (EC 1.5.1.3). Genes: DDQ68_08120 (A0A2Z3GVL8), EAH73_08895 (A0A502GYJ7)
  (6S)-5,6,7,8-tetrahydrofolate + NADP(+) = 7,8-dihydrofolate + NADPH + H(+) [RHEA:15009]

Not placed at a step:
Other members. Genes: folK (DDQ68_22230, A0A2Z3H0U2), folK (EAH73_01390, A0A502HAX5)

Pathway: tetrahydrofolate biosynthesis (cofactor biosynthesis) in Hymenobacter nivis.
